Tetrahydrofolate interconversion in Aspergillus uvarum CBS 121591

Class: One-carbon metabolism. Proteins placed by automatic annotation (unreviewed entries).

Member: glycine hydroxymethyltransferase (EC 2.1.2.1). Genes: BO82DRAFT_358910 (A0A319BWL7), BO82DRAFT_354326 (A0A319C8W0)
  (6R)-5,10-methylene-5,6,7,8-tetrahydrofolate + glycine + H2O = (6S)-5,6,7,8-tetrahydrofolate + L-serine [RHEA:15481]
Member: formate--tetrahydrofolate ligase (EC 6.3.4.3). Genes: BO82DRAFT_356144 (A0A319DJU4)
  (6S)-5,6,7,8-tetrahydrofolate + formate + ATP = (6R)-10-formyltetrahydrofolate + ADP + phosphate [RHEA:20221]
Other members. Genes: BO82DRAFT_317210 (A0A319C0F9), BO82DRAFT_291963 (A0A319CRF5)
